O-Antigen nucleotide sugar biosynthesis - Acinetobacter seifertii
KEGG pathway asei00541
Organism: Acinetobacter seifertii (Prokaryotes > Bacteria > other Gammaproteobacteria > Acinetobacter)
The steps and any description are KEGG's general ones. This genome's genes are matched to them by orthology.
Class: Metabolism > Glycan biosynthesis and metabolism

The O-antigen is a repetitive glycan polymer with a repeat unit of two to six sugar residues, and comprises the outermost and immunogenic domain of the lipopolysaccharide (map00540). Most of the sugar residues are derived from nucleotide sugars and the genes for their biosynthesis seem to be well conserved among Gram-negative bacterial species. They include UDP-sugars synthesized from Glc-1P via UDP-Glc or from GlcNAc-1P via UDP-GlcNAc, GDP-sugars synthesized from Fru-6P via GDP-Man, and dTDP-sugars and CDP-sugars synthesized from Glc-1P via dTDP-Glc and CDP-Glc, respectively. CMP-sugars are also synthesized from UDP-GlcNAc. The O-antigen nucleotide sugar biosynthesis genes often form gene clusters with glycosyltransferase genes and other processing genes such as for translocation and polymerization.

CMP-KDO biosynthesis, ribulose-5P => CMP-KDO (module M00063, complete in this genome)
1. D-Ribulose 5-phosphate <=> D-Arabinose 5-phosphate. D-Arabinose 5-phosphate <=> D-Ribulose 5-phosphate (R01530, EC 5.3.1.13). Catalysed by arabinose-5-phosphate isomerase: I8T81_12800.
2. D-Arabinose 5-phosphate => 3-Deoxy-D-manno-octulosonate 8-phosphate. 3-Deoxy-D-manno-octulosonate 8-phosphate + Orthophosphate <=> Phosphoenolpyruvate + D-Arabinose 5-phosphate + H2O (R03254, EC 2.5.1.55). Catalysed by 2-dehydro-3-deoxyphosphooctonate aldolase (KDO 8-P synthase): kdsA (I8T81_08260).
3. 3-Deoxy-D-manno-octulosonate 8-phosphate => 3-Deoxy-D-manno-octulosonate. 3-Deoxy-D-manno-octulosonate 8-phosphate + H2O <=> 3-Deoxy-D-manno-octulosonate + Orthophosphate (R03350, EC 3.1.3.45). Catalysed by 3-deoxy-D-manno-octulosonate 8-phosphate phosphatase (KDO 8-P phosphatase): I8T81_12795.
4. 3-Deoxy-D-manno-octulosonate => CMP-3-deoxy-D-manno-octulosonate. CTP + 3-Deoxy-D-manno-octulosonate <=> Diphosphate + CMP-3-deoxy-D-manno-octulosonate (R03351, EC 2.7.7.38). Catalysed by 3-deoxy-manno-octulosonate cytidylyltransferase (CMP-KDO synthetase): kdsB (I8T81_10750).

dTDP-L-Rha biosynthesis, Glc-1P => dTDP-L-Rha (module M00793, complete in this genome)
1. D-Glucose 1-phosphate => dTDP-glucose. dTTP + D-Glucose 1-phosphate <=> Diphosphate + dTDP-glucose (R02328, EC 2.7.7.24). Catalysed by glucose-1-phosphate thymidylyltransferase: rfbA (I8T81_18475).
2. dTDP-glucose => dTDP-4-oxo-6-deoxy-D-glucose. dTDP-glucose <=> dTDP-4-oxo-6-deoxy-D-glucose + H2O (R06513, EC 4.2.1.46). Catalysed by dTDP-glucose 4,6-dehydratase: rfbB (I8T81_18485).
3. dTDP-4-oxo-6-deoxy-D-glucose <=> dTDP-4-dehydro-beta-L-rhamnose (R06514, EC 5.1.3.13). Catalysed by dTDP-4-dehydrorhamnose 3,5-epimerase: rfbC (I8T81_18470).
4. dTDP-4-dehydro-beta-L-rhamnose => dTDP-L-rhamnose. dTDP-L-rhamnose + NADP+ <=> dTDP-4-dehydro-beta-L-rhamnose + NADPH + H+ (R02777, EC 1.1.1.133). Catalysed by dTDP-4-dehydrorhamnose reductase: rfbD (I8T81_18480).

UDP-GalNAcA biosynthesis, UDP-GlcNAc => UDP-GalNAcA (module M01036, partly present)
1. UDP-N-acetyl-alpha-D-glucosamine => UDP-N-acetyl-2-amino-2-deoxy-D-glucuronate. UDP-N-acetyl-alpha-D-glucosamine + 2 NAD+ + H2O <=> UDP-N-acetyl-2-amino-2-deoxy-D-glucuronate + 2 NADH + 2 H+ (R00421, EC 1.1.1.136). Catalysed by UDP-N-acetyl-D-glucosamine/UDP-N-acetyl-D-galactosamine dehydrogenase: tviB (I8T81_18490).
2. UDP-N-acetyl-2-amino-2-deoxy-D-glucuronate <=> UDP-N-acetyl-D-galactosaminuronic acid. Reaction R08706. No gene is listed for this step.
3. From the substrate of step 1: UDP-N-acetyl-alpha-D-glucosamine => UDP-N-acetyl-D-galactosamine. Reaction R00418. No gene is listed for this step.
4. UDP-N-acetyl-D-galactosamine => UDP-N-acetyl-D-galactosaminuronic acid. UDP-N-acetyl-D-galactosamine + 2 NAD+ + H2O <=> UDP-N-acetyl-D-galactosaminuronic acid + 2 NADH + 2 H+ (R06894, EC 1.1.1.-). Catalysed by UDP-N-acetyl-D-glucosamine/UDP-N-acetyl-D-galactosamine dehydrogenase: tviB.

Further reactions
* UDP-glucose => UDP-glucuronate. UDP-glucose + H2O + 2 NAD+ <=> UDP-glucuronate + 2 NADH + 2 H+ (R00286, EC 1.1.1.22). Catalysed by UDPglucose 6-dehydrogenase: I8T81_18410.
* UDP-N-acetyl-alpha-D-glucosamine <=> UDP-N-acetyl-D-mannosamine (R00420, EC 5.1.3.14). Catalysed by UDP-N-acetylglucosamine 2-epimerase (non-hydrolysing): wecB (I8T81_05120), wecB (I8T81_18460).
* D-Glucose 1-phosphate <=> UDP-glucose. UTP + D-Glucose 1-phosphate <=> Diphosphate + UDP-glucose (R00289, EC 2.7.7.9). Catalysed by UTP--glucose-1-phosphate uridylyltransferase: galU (I8T81_18415).
* N-Acetyl-alpha-D-glucosamine 1-phosphate => UDP-N-acetyl-alpha-D-glucosamine. UTP + N-Acetyl-alpha-D-glucosamine 1-phosphate <=> Diphosphate + UDP-N-acetyl-alpha-D-glucosamine (R00416, EC 2.7.7.23). Catalysed by bifunctional UDP-N-acetylglucosamine pyrophosphorylase / glucosamine-1-phosphate N-acetyltransferase: glmU (I8T81_00445).

Compounds on the reference map, across all species
UDP-glucose; UDP-N-acetyl-alpha-D-glucosamine; UDP-alpha-D-galactose; D-Fructose 6-phosphate; GDP-mannose; D-Glucose 1-phosphate; CMP-N-acetylneuraminate; UDP-glucuronate; UDP-N-acetyl-D-galactosamine; N-Acetylneuraminate; D-Mannose 6-phosphate; GDP-L-fucose; CDP-glucose; UDP-D-galacturonate; D-Mannose 1-phosphate; N-Acetyl-D-mannosamine; dTDP-4-dehydro-beta-L-rhamnose; dTDP-glucose; UDP-N-acetyl-D-mannosamine; CDP-4-dehydro-6-deoxy-D-glucose; GDP-4-dehydro-6-deoxy-D-mannose; CDP-abequose; UDP-L-iduronate; GDP-6-deoxy-D-talose; GDP-6-deoxy-D-mannose; dTDP-6-deoxy-beta-L-talose; dTDP-L-rhamnose; CDP-3,6-dideoxy-D-glucose; CDP-3,6-dideoxy-D-mannose; UDP-alpha-D-galactofuranose; dTDP-4-amino-4,6-dideoxy-D-glucose; CDP-4-dehydro-3,6-dideoxy-D-glucose; dTDP-4-amino-4,6-dideoxy-D-galactose; N-Acetyl-alpha-D-glucosamine 1-phosphate; UDP-N-acetyl-2-amino-2-deoxy-D-glucuronate; UDP-2-acetamido-4-dehydro-2,6-dideoxyglucose; UDP-2-acetamido-4-amino-2,4,6-trideoxy-alpha-D-glucose; dTDP-4-acetamido-4,6-dideoxy-D-glucose; UDP-N-acetyl-D-mannosaminouronate; dTDP-D-fucose; dTDP-4-oxo-6-deoxy-D-glucose; dTDP-3-oxo-6-deoxy-D-glucose; dTDP-3-amino-3,6-dideoxy-D-glucose; UDP-N-acetyl-D-galactosaminuronic acid; CDP-4-dehydro-3,6-dideoxy-D-glucose epimer; CDP-ascarylose; UDP-2,3-diacetamido-2,3-dideoxy-alpha-D-glucuronate; UDP-2,3-diacetamido-2,3-dideoxy-alpha-D-mannuronate; UDP-2-acetamido-2,6-dideoxy-beta-L-arabino-hexos-4-ulose; dTDP-3-amino-3,6-dideoxy-alpha-D-galactopyranose; dTDP-3-dehydro-6-deoxy-alpha-D-galactopyranose; UDP-4-amino-4,6-dideoxy-N-acetyl-beta-L-altrosamine; UDP-2,4-bis(acetamido)-2,4,6-trideoxy-beta-L-altropyranose; 2,4-Bis(acetamido)-2,4,6-trideoxy-beta-L-altropyranose; Pseudaminic acid; CMP-pseudaminic acid; dTDP-3-acetamido-3,6-dideoxy-alpha-D-galactopyranose; UDP-2-acetamido-3-amino-2,3-dideoxy-alpha-D-glucuronate; UDP-2-acetamido-2-deoxy-alpha-D-ribo-hex-3-uluronate; dTDP-4-acetamido-4,6-dideoxy-alpha-D-galactose; GDP-4-dehydro-3,6-dideoxy-alpha-D-mannose; GDP-beta-L-colitose; GDP-4-amino-4,6-dideoxy-alpha-D-mannose; GDP-4-acetamido-4,6-dideoxy-alpha-D-mannose; dTDP-alpha-D-fucofuranose; UDP-2-acetamido-2,6-dideoxy-beta-L-talose; UDP-2-acetamido-2,6-dideoxy-beta-L-lyxo-4-hexulose; UDP-N-acetyl-beta-L-fucosamine; UDP-2-acetamido-2-deoxy-alpha-D-galacturonamide; UDP-2,3-dideoxy-2-acetamido-3-acetamidino-alpha-D-mannuronic acid; UDP-2-acetamido-4-(D-alanylamino)-2,4,6-trideoxy-alpha-D-glucopyranose; UDP-2-acetamido-4-(D-alanylamino)-2,4,6-trideoxy-alpha-D-mannopyranose; 2-Acetamido-4-(D-alanylamino)-2,4,6-trideoxy-D-mannopyranose; 5-N-Acetyl-7-N-(D-alanyl)-legionaminic acid; CMP-5-N-acetyl-7-N-(D-alanyl)-legionaminic acid; UDP-2,4-diacetamido-2,4,6-trideoxy-beta-L-idose; UDP-2,4-diacetamido-2,4,6-trideoxy-beta-L-gulose; 2,4-Diacetamido-2,4,6-trideoxy-beta-L-gulose; 5,7-Diacetamido-3,5,7,9-tetradeoxy-L-glycero-D-galacto-non-2-ulosonic acid; CMP-5,7-diacetamido-3,5,7,9-tetradeoxy-L-glycero-D-galacto-non-2-ulosonic acid; dTDP-3-acetamido-3,6-dideoxy-alpha-D-glucose; UDP-2-acetamido-2,6-dideoxy-beta-L-mannose; UDP-2-acetamido-2,6-dideoxy-beta-L-glucose; UDP-2-acetamido-2,6-dideoxy-alpha-D-galactose; UDP-2-acetamido-2,6-dideoxy-alpha-D-glucose; UDP-2,6-dideoxy-2-acetamidino-beta-L-galactose; UDP-4-amino-4,6-dideoxy-N-acetyl-beta-L-idosamine; GDP-N-formyl-alpha-D-perosamine; UDP-2-acetamido-4-amino-2,4,6-trideoxy-D-galactose; UDP-2-acetamido-2-deoxy-L-altruronic acid

Modules complete in this genome
* CMP-KDO biosynthesis, ribulose-5P => CMP-KDO (M00063)
* dTDP-L-Rha biosynthesis, Glc-1P => dTDP-L-Rha (M00793)

Related pathways
* Amino sugar and nucleotide sugar metabolism
